# Tyrosine metabolism - Microaceticoccus formicicus
KEGG pathway mfom00350
Organism: Microaceticoccus formicicus (Prokaryotes > Bacteria > other Bacillota > Microaceticoccus)
Genes are placed on KEGG's reference pathway by orthology. The organism may not use every step.
Only part of this genome's gene assignments is listed here.
Class: Metabolism > Amino acid metabolism

Reactions
- L-Tyrosine <=> 3-(4-Hydroxyphenyl)pyruvate. L-Tyrosine + 2-Oxoglutarate <=> 3-(4-Hydroxyphenyl)pyruvate + L-Glutamate (R00734, EC 2.6.1.9). Catalysed by histidinol-phosphate aminotransferase: hisC (VZL98_01935).
- L-Tyrosine <=> Phenol. L-Tyrosine + H2O <=> Phenol + Pyruvate + Ammonia (R00728, EC 4.1.99.2). Catalysed by tyrosine phenol-lyase: VZL98_07675.
